# D-Amino acid metabolism - Leptospira weilii
KEGG pathway lwl00470
Organism: Leptospira weilii (Prokaryotes > Bacteria > Spirochaetota > Leptospira)
Genes are placed on KEGG's reference pathway by orthology. The organism may not use every step.
Class: Metabolism > Metabolism of other amino acids

Reactions:
- L-Alanine <=> D-Alanine (R00401, EC 5.1.1.1). Catalysed by alanine racemase: alr (FHG68_20650).
- D-Alanine => D-Alanyl-D-alanine. ATP + 2 D-Alanine <=> ADP + Orthophosphate + D-Alanyl-D-alanine (R01150, EC 6.3.2.4). Catalysed by D-alanine-D-alanine ligase: FHG68_06185, FHG68_09050.
- D-Glutamine => D-Glutamate. D-Glutamine + H2O <=> D-Glutamate + Ammonia (R01579, EC 3.5.1.2). Catalysed by phosphoribosylformylglycinamidine synthase subunit PurQ / glutaminase: purQ (FHG68_03895).
- D-Glutamate => UDP-N-acetylmuramoyl-L-alanyl-D-glutamate. ATP + UDP-N-acetylmuramoyl-L-alanine + D-Glutamate <=> ADP + Orthophosphate + UDP-N-acetylmuramoyl-L-alanyl-D-glutamate (R02783, EC 6.3.2.9). Catalysed by UDP-N-acetylmuramoylalanine--D-glutamate ligase: murD (FHG68_04715).
- L-Glutamate <=> D-Glutamate (R00260, EC 5.1.1.3). Catalysed by glutamate racemase: murI (FHG68_14625).
- LL-2,6-Diaminoheptanedioate <=> meso-2,6-Diaminoheptanedioate (R02735, EC 5.1.1.7). Catalysed by diaminopimelate epimerase: FHG68_00355.
- meso-2,6-Diaminoheptanedioate => L-Lysine. meso-2,6-Diaminoheptanedioate <=> L-Lysine + CO2 (R00451, EC 4.1.1.20). Catalysed by diaminopimelate decarboxylase: FHG68_02830.
